A KEGG organism pathway
Organism: Microcaecilia unicolor (Eukaryotes > Animals > Amphibians > Gymnophiona)
Projected from a reference pathway through KEGG orthologs, so not all of it need apply to this organism.

[Interactions and regulation (reference wiring, genes placed by orthology)]
LAMC3 group (LAMC3, LAMA2, LAMA1, LAMA3, LAMA5, LAMA4, LAMB3, LAMC1, LAMC2, 115458808 [LAMB4], 115479046 [LAMB4], 115458809 [LAMB1], 115471994 [LAMB2], 115472632 [LAMB2]) activates the complex of ITGB1 + ITGA3.
VCAM1 activates the complex of ITGA9 + ITGB1.
FN1 activates the complex of ITGB1 + ITGA5.
FN1 activates the complex of ITGAV + ITGB1.
COL1A2 group (COL1A2, COL1A1, COL2A1, COL4A2, COL4A1, COL4A5, COL4A6, COL6A3, COL6A2, COL6A1, COL9A1, COL9A3, COL9A2) activates the complex of ITGB1 + ITGA1.
LAMC3 group activates the complex of ITGB1 + ITGA1.
COL1A2 group activates the complex of ITGA2 + ITGB1.
LAMC3 group activates the complex of ITGA2 + ITGB1.
CHAD activates the complex of ITGA2 + ITGB1.
RELN activates the complex of ITGB1 + ITGA3.
THBS3 group (THBS3, THBS4, THBS2, COMP, THBS1) activates the complex of ITGB1 + ITGA3.
LAMC3 group activates the complex of ITGB1 + ITGA6.
SPP1 activates the complex of ITGA9 + ITGB1.
TNXB group (TNXB, TNR, TNC, TNN) activates the complex of ITGA9 + ITGB1.
VCAM1 activates the complex of ITGB1 + ITGA4.
MADCAM1 activates the complex of ITGB1 + ITGA4.
CDH1/115470979 [CDH1] activates the complex of ITGAE + ITGB7.
C3 activates the complex of 115481366 [ITGAM] + ITGB2.
FGA/FGB/FGG activates the complex of 115481366 [ITGAM] + ITGB2.
FN1 activates the complex of ITGA8 + ITGB1.
VTN activates the complex of ITGA8 + ITGB1.
TNXB group activates the complex of ITGA8 + ITGB1.
FBN1 activates the complex of ITGB1 + ITGA5.
SPP1 activates the complex of ITGB1 + ITGA5.
THBS3 group activates the complex of ITGB1 + ITGA5.
SPP1 activates the complex of ITGAV + ITGB1.
VTN activates the complex of ITGAV + ITGB1.
VTN activates the complex of ITGAV + ITGB3.
FN1 activates the complex of ITGAV + ITGB3.
VWF activates the complex of ITGAV + ITGB3.
SPP1 activates the complex of ITGAV + ITGB3.
COL1A2 group activates the complex of ITGA10 + ITGB1.
COL1A2 group activates the complex of ITGA11/115459045 [ITGA11] + ITGB1.
LAMC3 group activates the complex of ITGB1 + ITGA7.
LAMC3 group activates the complex of ITGA6 + ITGB4.
FN1 activates the complex of ITGA4 + ITGB7.
FN1 activates the complex of ITGB1 + ITGA4.
SPP1 activates the complex of ITGB1 + ITGA4.
THBS3 group activates the complex of ITGB1 + ITGA4.
MADCAM1 activates the complex of ITGA4 + ITGB7.
VCAM1 activates the complex of ITGA4 + ITGB7.
C3 activates ITGB2.
FGA/FGB/FGG activates ITGB2.
VCAM1 activates ITGB2.
FGA/FGB/FGG activates ITGB2.
The complex of NPNT + FREM1/FREM2/115472691 [FREM1_2] + FRAS1 activates the complex of ITGA8 + ITGB1.
FN1 activates the complex of ITGA2B + ITGB3.
VWF activates the complex of ITGA2B + ITGB3.
THBS3 group activates the complex of ITGA2B + ITGB3.
FGA/FGB/FGG activates the complex of ITGA2B + ITGB3.
THBS3 group activates the complex of ITGAV + ITGB3.
VTN activates the complex of ITGAV + ITGB5.
SPP1 activates the complex of ITGAV + ITGB5.
FGA/FGB/FGG activates the complex of ITGAV + ITGB3.
TGFB1 activates the complex of ITGAV + ITGB5.
SPP1 activates the complex of ITGA4 + ITGB7.
FN1 activates ITGB2.
VTN activates the complex of ITGA2B + ITGB3.
FN1 activates the complex of ITGB6 + ITGAV.
TNXB group activates the complex of ITGB6 + ITGAV.
FN1 activates the complex of ITGB8 + ITGAV.
TGFB1 activates the complex of ITGB6 + ITGAV.
TGFB1 activates the complex of ITGB8 + ITGAV.
CHAD group (LAMC3, CHAD, COL1A2, COL1A1, COL2A1, COL4A2, COL4A1, COL4A5, COL4A6, COL6A3, COL6A2, COL6A1, COL9A1, COL9A3, COL9A2, THBS3, THBS4, THBS2, COMP, FREM1, FREM2, FBN1, FGA, FGB, FGG, FN1, NPNT, LAMA2, LAMA1, TNXB, TNR, TNC, TNN, LAMA3, LAMA5, LAMA4, LAMB3, LAMC1, LAMC2, RELN, SPP1, TGFB1, THBS1, C3, VCAM1, VTN, VWF, FRAS1, MADCAM1, CDH1, 115472691 [FREM1_2], 115458808 [LAMB4], 115479046 [LAMB4], 115458809 [LAMB1], 115471994 [LAMB2], 115472632 [LAMB2], 115470979 [CDH1]) activates the complex of ITGB1 group (ITGB1, ITGB2, ITGB3, ITGB4, ITGB5, ITGB6, ITGB7, ITGB8) + ITGA11 group (ITGA11, ITGA6, ITGA1, ITGA2, ITGA2B, ITGA3, ITGA4, ITGA5, ITGA7, ITGA9, ITGAE, ITGAL, ITGAV, ITGA10, ITGA8, 115459045 [ITGA11], 115481366 [ITGAM]).
The complex of ITGB1 group + ITGA11 group activates FLNA/FLNB, TLN2/TLN1, VCL, PXN, ACTN1/ACTN4/115459704 [ACTN1_4], FERMT2 group (FERMT2, FERMT1, FERMT3, 115459091 [FERMT2]), the complex of PARVA/PARVB/PARVG + LIMS1/LIMS2 + 115468241 [ILK], PTK2 and SRC.
PXN activates ACTG1 group (ACTG1, ACTB, 115475893 [ACTB_G1], 115476971 [ACTB_G1], 115476972 [ACTB_G1], 115476973 [ACTB_G1], 115476974 [ACTB_G1], 115476975 [ACTB_G1], 115477271 [ACTB_G1]).
VCL activates ACTG1 group.
TLN2/TLN1 activates ACTG1 group.
FLNA/FLNB activates ACTG1 group.
The complex of PARVA/PARVB/PARVG + LIMS1/LIMS2 + 115468241 [ILK] activates ACTG1 group and ARHGEF6.
ARHGEF6 activates RAC1/RAC2 and CDC42.
CDC42 indirectly activates ACTG1 group.
RAC1/RAC2 indirectly activates ACTG1 group.
ACTN1/ACTN4/115459704 [ACTN1_4] activates ACTG1 group.
SRC activates PIK3R1 group (PIK3R1, PIK3R3, PIK3R2, PIK3CA, PIK3CB, PIK3CD, 115458021 [PIK3CA_B_D]).
PIK3R1 group indirectly activates AKT3/AKT1/AKT2.
AKT3/AKT1/AKT2 activates MTOR by phosphorylation.
PTK2 activates PIK3R1 group.
115468241 [ILK] inhibits GSK3B by phosphorylation.
115468241 [ILK] activates AKT3/AKT1/AKT2 by phosphorylation.
GSK3B inhibits CTNNB1 by phosphorylation.
CTNNB1 indirectly activates CCND1 group (CCND1, CCND2, CCND3, 115465024 [CCND1]).
EGF group (EGF, VEGFC, VEGFD, HGF, IGF1, PDGFA, PDGFB, PDGFC, PDGFD, VEGFA, VEGFB, 115480869 [PGF]) activates EGFR group (EGFR, ERBB2, FLT1, FLT4, IGF1R, KDR, MET, PDGFRA, PDGFRB, 115479211 [EGFR], 115474923 [FLT1], 115459682 [PDGFRB]).

[Genes]
115458021: phosphatidylinositol 4,5-bisphosphate 3-kinase catalytic subunit alpha isoform-like isoform X1 [K00922; EC 2.7.1.153]
PIK3CA (115478448): LOW QUALITY PROTEIN: phosphatidylinositol 4,5-bisphosphate 3-kinase catalytic subunit alpha isoform [K00922; EC 2.7.1.153]
PIK3CB (115479338): phosphatidylinositol 4,5-bisphosphate 3-kinase catalytic subunit beta isoform isoform X1 [K00922; EC 2.7.1.153]
PIK3CD (115482588): phosphatidylinositol 4,5-bisphosphate 3-kinase catalytic subunit delta isoform [K00922; EC 2.7.1.153]
CTNNB1 (115474034): catenin beta 1 [K02105]
PIK3R1 (115463034): phosphoinositide-3-kinase regulatory subunit alpha/beta/delta [K02649]
PIK3R3 (115471738): phosphoinositide-3-kinase regulatory subunit alpha/beta/delta [K02649]
PIK3R2 (115480521): phosphoinositide-3-kinase regulatory subunit alpha/beta/delta [K02649]
GSK3B (115470652): LOW QUALITY PROTEIN: glycogen synthase kinase-3 beta [K03083; EC 2.7.11.26]
VWF (115478245): von Willebrand factor [K03900]
FGA (115461644): fibrinogen alpha chain [K03903]
FGB (115462220): fibrinogen beta chain [K03904]
FGG (115461643): fibrinogen gamma chain [K03905]
C3 (115465968): complement component 3 [K03990]
EGF (115461197): epidermal growth factor [K04357]
PDGFA (115475965): platelet-derived growth factor subunit A [K04359]
EGFR (115470537): epidermal growth factor receptor isoform X1 [K04361; EC 2.7.10.1]
115479211: epidermal growth factor receptor-like [K04361; EC 2.7.10.1]
PDGFRA (115461528): platelet-derived growth factor receptor alpha [K04363; EC 2.7.10.1]
RAC1 (115475735): Ras-related C3 botulinum toxin substrate 1 [K04392]
CDC42 (115482375): cell division control protein 42 [K04393]
FLNA (115463528): filamin-A [K04437]
AKT3 (115465732): RAC-gamma serine/threonine-protein kinase [K04456; EC 2.7.11.1]
AKT1 (115477264): RAC-alpha serine/threonine-protein kinase [K04456; EC 2.7.11.1]
AKT2 (115481065): RAC-beta serine/threonine-protein kinase [K04456; EC 2.7.11.1]
115465024: G1/S-specific cyclin-D1 [K04503]
CCND1 (115468768): G1/S-specific cyclin-D1 [K04503]
THBS3 (115457946): thrombospondin 2/3/4/5 [K04659]
THBS4 (115463040): thrombospondin 2/3/4/5 [K04659]
THBS2 (115465475): thrombospondin 2/3/4/5 [K04659]
COMP (115481139): thrombospondin 2/3/4/5 [K04659]
ERBB2 (115482293): receptor tyrosine-protein kinase erbB-2 [K05083; EC 2.7.10.1]
IGF1R (115459902): insulin-like growth factor 1 receptor [K05087; EC 2.7.10.1]
115459682: LOW QUALITY PROTEIN: platelet-derived growth factor receptor beta-like [K05089; EC 2.7.10.1]
PDGFRB (115475707): platelet-derived growth factor receptor beta [K05089; EC 2.7.10.1]
FLT1 (115468550): LOW QUALITY PROTEIN: vascular endothelial growth factor receptor 1 [K05096; EC 2.7.10.1]
115474923: vascular endothelial growth factor receptor kdr-like isoform X1 [K05096; EC 2.7.10.1]
FLT4 (115476513): LOW QUALITY PROTEIN: vascular endothelial growth factor receptor 3 [K05097; EC 2.7.10.1]
KDR (115461531): vascular endothelial growth factor receptor 2 [K05098; EC 2.7.10.1]
MET (115478704): hepatocyte growth factor receptor [K05099; EC 2.7.10.1]
VEGFA (115465325): vascular endothelial growth factor A [K05448]
VEGFB (115479908): vascular endothelial growth factor A [K05448]
VEGFC (115461590): vascular endothelial growth factor C/D [K05449]
VEGFD (115469551): vascular endothelial growth factor C/D [K05449]
PDGFC (115461634): platelet derived growth factor C/D [K05450]
PDGFD (115468494): platelet derived growth factor C/D [K05450]
IGF1 (115477599): insulin-like growth factor 1 [K05459]
HGF (115479221): hepatocyte growth factor [K05460]
LAMC1 (115472965): laminin, gamma 1 [K05635]
115458809: laminin, beta 1 [K05636]
LAMA2 (115465801): laminin, alpha 1/2 [K05637]
LAMA1 (115476698): laminin, alpha 1/2 [K05637]
115470979: cadherin 1, type 1, E-cadherin [K05689]
CDH1 (115470982): cadherin 1, type 1, E-cadherin [K05689]
ACTG1 (115473528): actin, cytoplasmic 2 [K05692]
115475893: actin-85C-like [K05692]
ACTB (115476970): actin, cytoplasmic 1 [K05692]
115476971: actin, cytoplasmic 1-like isoform X1 [K05692]
115476972: actin, cytoplasmic 1-like [K05692]
115476973: actin, cytoplasmic 1-like [K05692]
115476974: actin-like [K05692]
115476975: actin, cytoplasmic 1-like [K05692]
115477271: actin, cytoplasmic 1-like [K05692]
115459704: actinin alpha 1/4 [K05699]
ACTN1 (115477141): actinin alpha 1/4 [K05699]
ACTN4 (115479992): actinin alpha 1/4 [K05699]
VCL (115470220): vinculin [K05700]
SRC (115477002): proto-oncogene tyrosine-protein kinase Src [K05704; EC 2.7.10.2]
FN1 (115474973): fibronectin 1 [K05717]
ITGAL (115474140): integrin alpha L [K05718]
ITGB1 (115467268): integrin beta 1 [K05719]
PTK2 (115480731): LOW QUALITY PROTEIN: focal adhesion kinase 1 [K05725; EC 2.7.10.2]
ARHGEF6 (115474585): Rho guanine nucleotide exchange factor 6 [K05729]
PXN (115480270): paxillin [K05760]
COL1A2 (115468695): collagen type I alpha [K06236]
COL1A1 (115481595): collagen type I alpha [K06236]
COL4A2 (115469175): collagen type IV alpha [K06237]
COL4A1 (115469176): collagen type IV alpha [K06237]
COL4A5 (115473963): collagen type IV alpha [K06237]
COL4A6 (115474386): collagen type IV alpha [K06237]
COL6A3 (115473885): collagen type VI alpha [K06238]
COL6A2 (115474725): collagen type VI alpha [K06238]
COL6A1 (115474744): collagen type VI alpha [K06238]
LAMA3 (115458236): laminin, alpha 3/5 [K06240]
LAMA5 (115476227): laminin, alpha 3/5 [K06240]
LAMA4 (115467345): laminin, alpha 4 [K06241]
115471994: laminin subunit beta-4-like [K06243]
115472632: LOW QUALITY PROTEIN: laminin subunit beta-2-like [K06243]
LAMB3 (115481884): laminin, beta 3 [K06244]
115458808: laminin subunit beta-4 [K06245]
115479046: LOW QUALITY PROTEIN: laminin subunit beta-4 [K06245]
LAMC2 (115472391): laminin, gamma 2 [K06246]
LAMC3 (115473133): laminin, gamma 3 [K06247]
CHAD (115473411): chondroadherin [K06248]
RELN (115479304): reelin [K06249; EC 3.4.21.-]
SPP1 (115461093): secreted phosphoprotein 1 [K06250]
VTN (115456891): vitronectin [K06251]
TNXB (115466194): tenascin [K06252]
TNR (115472453): tenascin [K06252]
TNC (115472756): tenascin [K06252]
TNN (115473007): tenascin [K06252]
TLN2 (115458440): talin [K06271]
TLN1 (115462776): talin [K06271]
115468241: integrin-linked protein kinase [K06272; EC 2.7.11.1]
PARVA (115468872): parvin [K06275]
PARVB (115477868): parvin [K06275]
PARVG (115478165): parvin [K06275]
115481366: integrin alpha M [K06461]
ITGB2 (115473775): integrin beta 2 [K06464]
ITGA2B (115482204): integrin alpha 2B [K06476]
ITGA1 (115462979): integrin alpha 1 [K06480]
ITGA2 (115462981): integrin alpha 2 [K06481]
ITGA3 (115481411): integrin alpha 3 [K06482]
ITGA4 (115474596): integrin alpha 4 [K06483]
ITGA5 (115466796): integrin alpha 5 [K06484]
ITGA6 (115474892): integrin alpha 6 [K06485]
ITGAV (115474688): integrin alpha V [K06487]
ITGB3 (115481646): integrin beta 3 [K06493]
ITGAE (115482551): integrin alpha E [K06524]
ITGB4 (115473363): integrin beta 4 [K06525]
VCAM1 (115472705): vascular cell adhesion molecule 1 [K06527]
ITGA7 (115465923): integrin alpha 7 [K06583]
ITGA8 (115468338): integrin alpha 8 [K06584]
ITGA9 (115471795): integrin alpha 9 [K06585]
ITGA10 (115457936): integrin alpha 10 [K06586]
115459045: integrin alpha 11 [K06587]
ITGA11 (115459951): integrin alpha 11 [K06587]
ITGB5 (115473932): integrin beta 5 [K06588]
ITGB6 (115473846): integrin beta 6 [K06589]
ITGB7 (115466727): integrin beta 7 [K06590]
ITGB8 (115469208): integrin beta 8 [K06591]
MADCAM1 (115480062): mucosal vascular addressin cell adhesion molecule 1 [K06779]
NPNT (115461160): nephronectin [K06824]
FBN1 (115459755): fibrillin 1 [K06825]
MTOR (115482677): LOW QUALITY PROTEIN: serine/threonine-protein kinase mTOR [K07203; EC 2.7.11.1]
RAC2 (115474654): Ras-related C3 botulinum toxin substrate 2 [K07860]
COL9A1 (115467224): collagen alpha-1(IX) chain [K08131]
COL9A3 (115476940): collagen alpha-3(IX) chain [K08131]
COL9A2 (115479514): collagen alpha-2(IX) chain [K08131]
CCND2 (115477354): G1/S-specific cyclin-D2 [K10151]
CCND3 (115481462): G1/S-specific cyclin-D3 [K10152]
TGFB1 (115480705): transforming growth factor beta-1 [K13375]
THBS1 (115477335): thrombospondin 1 [K16857]
115480869: placenta growth factor [K16859]
FERMT1 (115465665): kindlin 1 [K17082]
115459091: kindlin 2 [K17083]
FERMT2 (115477090): kindlin 2 [K17083]
FERMT3 (115480447): kindlin 3 [K17084]
PDGFB (115473495): platelet-derived growth factor subunit B [K17386]
COL2A1 (115466719): collagen type II alpha [K19719]
LIMS1 (115469132): LIM and senescent cell antigen-like-containing domain protein 1/2 [K23354]
LIMS2 (115478455): LIM and senescent cell antigen-like-containing domain protein 1/2 [K23354]
FRAS1 (115461029): extracelluar matrix protein FRAS1 [K23379]
FREM1 (115463608): FRAS1-related extracelluar matrix protein 1/2 [K23380]
FREM2 (115468592): FRAS1-related extracelluar matrix protein 1/2 [K23380]
115472691: FRAS1-related extracelluar matrix protein 1/2 [K23380]
FLNB (115471615): filamin-B [K27392]

The pathway described above: Integrin signaling - Microcaecilia unicolor
KEGG pathway muo04518
